EMBL GEMs Enteractinococcus helveticum UASWS1574: Pyrimidine metabolism
Organism: Enteractinococcus helveticum UASWS1574
3 reactions and 3 genes.
The model file names no subsystems; reactions are grouped by the subsystem or pathway that their identifiers have in BiGG, VMH, KEGG or MetaCyc, so a group may be only a fragment of its pathway.

reaction | equation | compartment | EC | gene rule | PMID
DCTPD2: DCTP deaminase | CTP + H+ + H2O => Ammonium + UTP | cytosol | 3.5.4.13 | WP_043057796.1 | -
NTP7: Nucleoside-triphosphatase (UTP) | H2O + UTP => H+ + Phosphate + UDP | cytosol | 3.6.1.5 | WP_082911496.1 | -
URIK3: Uridine kinase (ITP:Uridine) | ITP + Uridine => H+ + IDP + UMP | cytosol | 2.7.1.48 | WP_052504848.1 | -